Glutathione biosynthesis in Clostridium isatidis

Class: Sulfur metabolism. Proteins placed by automatic annotation (unreviewed entries).

Sub-pathway: glutathione from L-cysteine and L-glutamate
Step 1 of 2: glutamate--cysteine ligase (EC 6.3.2.2); glutathione synthase (EC 6.3.2.3). Genes: gshAB (BEN51_09630, A0A343JDX4)
  L-cysteine + L-glutamate + ATP = gamma-L-glutamyl-L-cysteine + ADP + phosphate + H(+) [RHEA:13285]
  gamma-L-glutamyl-L-cysteine + glycine + ATP = glutathione + ADP + phosphate + H(+) [RHEA:13557]
